A KEGG organism pathway
Organism: Caldicellulosiruptor naganoensis (Prokaryotes > Bacteria > other Bacillota > Caldicellulosiruptor)
Genes are placed on KEGG's reference pathway by orthology. The organism may not use every step.
Only part of this genome's gene assignments is listed here.

Genes
* dnaK (OTJ99_001550): molecular chaperone DnaK [K04043]
* groL (OTJ99_000640): chaperonin GroEL [K04077; EC 5.6.1.7]

This pathway is Integrated stress response (ISR) signaling pathway - Caldicellulosiruptor naganoensis.
KEGG pathway cnag04156
Class: Cellular Processes > Cell growth and death
